Drug metabolism - other enzymes in Escherichia marmotae
Subsystem of 1499973.35 (emmamglass/ProbioticsAndWomensHealth), a genome-scale metabolic model of Escherichia marmotae. It holds 15 reactions and 13 genes.
The model file names no subsystems; reactions are grouped by the subsystem or pathway that their identifiers have in BiGG, VMH, KEGG or MetaCyc, so a group may be only a fragment of its pathway.
Gene identifiers with a prefix, such as ema:C1192_21260, appear to be sequence matches in KEGG and can belong to other species.

1. 5,6-dihydro-5-fluorouracil amidohydrolase, EC 3.5.2.2
   5-Fluorodihydrouracil + H2O ⇌ 2-Fluoro-3-ureidopropionic acid + H+  (cytosol)
   Genes: ema:C1192_21260

2. 6-Methylthiopurine 5'-Monophosphate Ribonucleotide:Diphosphate Phospho-D-Ribosyltransferase, EC 2.4.2.8
   6-Methylmercaptopurine + PRPP ⇌ 6-Methylthioinosine-5'-monophosphate + PPi + H+  (cytosol)
   Genes: efe:EFER_0146

3. 6-Thioinosine 5'-Monophosphate:Diphosphate Phospho-D-Ribosyltransferase, EC 2.4.2.8
   Mercaptopurine + PRPP ⇌ 6-Thioinosine 5'-monophosphate + PPi + H+  (cytosol)
   Genes: efe:EFER_0146

4. 6-thioinosine 5'-monophosphate:NAD+ oxidoreductase, EC 1.1.1.205
   6-Thioinosine 5'-monophosphate + H2O + NAD ⇌ 6-Thioxanthine 5'-monophosphate + NADH + H+  (cytosol)
   Genes: cag:Cagg_3391 or ecf:ECH74115_3732

5. 6-Thioxanthine 5'-Monophosphate:L-Glutamine Amido-Ligase (Amp-Forming), EC 6.3.5.2
   H2O + ATP + L-Glutamine + 6-Thioxanthine 5'-monophosphate ⇌ 6-Thioguanosine monophosphate + PPi + AMP + L-Glutamate + 3 H+  (cytosol)
   Genes: ema:C1192_22970

6. 6-Thioguanosine Monophosphate:Diphosphate Phospho-D-Ribosyltransferase, EC 2.4.2.8
   Thioguanine + PRPP ⇌ PPi + H+ + 6-Thioguanosine monophosphate  (cytosol)
   Genes: efe:EFER_0146

7. 5-fluorouridine:phosphate alpha-D-ribosyltransferase, EC 2.4.2.3
   5-FU + Ribose 1-phosphate → 5-Fluorouridine + Phosphate  (cytosol)
   Genes: eco:b3831

8. ATP:5-fluorouridine 5'-phosphotransferase, EC 2.7.1.48
   ATP + 5-Fluorouridine ⇌ 5-Fluorouridine monophosphate + ADP + H+  (cytosol)
   Genes: efe:EFER_2152

9. 5'-deoxy-5-fluorocytidine aminohydrolase, EC 3.5.4.5
   5'-Deoxy-5-fluorocytidine + H2O + H+ ⇌ Doxifluridine + NH3  (cytosol)
   Genes: ema:C1192_01240 or dau:Daud_2046

10. acetyl-CoA:acetylhydrazine N-acetyltransferase, EC 2.3.1.5
   Acetylhydrazine + Acetyl-CoA → Diacetylhydrazine + CoA  (cytosol)
   Genes: axe:P40_01960

11. acetyl-CoA: isoniazid N-acetyltransferase, EC 2.3.1.5
   Isoniazid + Acetyl-CoA → N-Acetylisoniazid + CoA  (cytosol)
   Genes: axe:P40_01960

12. 5'-deoxy-5-fluorouridine:phosphate deoxy-alpha-D-ribosyltransferase, EC 2.4.2.4
   5-Deoxyribose-1-phosphate + 5-FU → Phosphate + Doxifluridine  (cytosol)
   Genes: ema:C1192_13065

13. 5-fluorodeoxyuridine:phosphate deoxy-alpha-D-ribosyltransferase, EC 2.4.2.4
   deoxyribose-1-phosphate + 5-FU → Floxuridine + Phosphate  (cytosol)
   Genes: ema:C1192_13065

14. ATP:5-fluorodeoxyuridine 5'-phosphotransferase, EC 2.7.1.21
   ATP + Floxuridine ⇌ 5-Fluorodeoxyuridine monophosphate + ADP + H+  (cytosol)
   Genes: ema:C1192_05905

15. SN38 glucuronide glucuronosohydrolase, EC 3.2.1.31
   SN-38G + H2O ⇌ SN-38 + beta-D-Glucuronic acid  (cytosol)
   Genes: ema:C1192_04170